A KEGG organism pathway
Organism: Malassezia japonica (Eukaryotes > Fungi > Basidiomycetes > Malasseziomycetes)
Genes are placed on KEGG's reference pathway by orthology. The organism may not use every step.
Only part of this genome's gene assignments is listed here.

Genes:
  PKA1 (85227681): protein kinase A [K04345; EC 2.7.11.11]

This pathway is Neuroactive ligand signaling - Malassezia japonica.
KEGG pathway mjp04082
Class: Environmental Information Processing > Signaling molecules and interaction
